Clusters of the STRING functional association network
Organism: Azoarcus sp. CIB

Mixed, incl. 3-hydroxyacyl-[acyl-carrier-protein] dehydratase activity, and Outer membrane lipoprotein carrier protein LolA: AKU11794.1 (Acyl carrier protein); AKU11795.1 (Hypothetical protein); AKU11796.1 (CoA ligase); AKU11797.1 (3-hydroxyacyl-(acyl-carrier-protein) dehydratase); AKU11798.1 (Putative lauroyl/myristoyl acyltransferase); AKU11799.1 (Hypothetical protein); AKU11800.1 (Hypothetical protein); AKU11801.1 (Polysaccharide deacetylase); AKU11805.1 (3-oxoacyl-[acyl carrier protein] synthase I); AKU11806.1 (Hypothetical protein); AKU11807.1 (3-hydroxydecyl-(acyl carrier protein) dehydratase); AKU11808.1 (3-ketoacyl-[acyl-carrier-protein] reductase); AKU11809.1 (Glycosyltransferase family protein)
Mixed, incl. 3-hydroxyacyl-[acyl-carrier-protein] dehydratase activity, and Outer membrane lipoprotein carrier protein LolA: AKU11794.1 (Acyl carrier protein); AKU11795.1 (Hypothetical protein); AKU11796.1 (CoA ligase); AKU11797.1 (3-hydroxyacyl-(acyl-carrier-protein) dehydratase); AKU11799.1 (Hypothetical protein); AKU11800.1 (Hypothetical protein); AKU11801.1 (Polysaccharide deacetylase)
Mixed, incl. Regulation of protein targeting, and tRNA wobble position uridine thiolation: AKU12069.1 (Pterin-4-alpha-carbinolamine dehydratase); AKU12070.1 (Hypothetical protein); AKU12071.1 (Hypothetical protein); AKU12072.1 (Hypothetical protein); AKU12631.1 (Transcriptional regulator, TetR family); AKU12777.1 (TetR family transcriptional regulator)
Mixed, incl. Oxidoreductase activity, acting on NAD(P)H, quinone or similar compound as acceptor, and Acyl carrier activity: AKU10923.1 (Acyl carrier protein); AKU10979.1 (Hypothetical protein); AKU11005.1 (Nucleoside-diphosphate-sugar epimerase); AKU11053.1 (Hypothetical protein); AKU11122.1 (Trp repressor binding protein); bzdV (BzdV); AKU11659.1 (Phosphopantetheine-binding protein); acpP (Acyl carrier protein); AKU12747.1 (4Fe-4S type ferredoxin protein); AKU12870.1 (Nickel-dependent hydrogenase large subunit/hydrogen dehydrogenase, bet); AKU12871.1 (Nickel-dependent hydrogenase small subunit/hydrogen dehydrogenase, del); AKU12872.1 (Hydrogen dehydrogenase, gamma subunit); AKU12873.1 (Hydrogen dehydrogenase, alpha subunit); nuoN (NADH dehydrogenase subunit N); AKU12877.1 (NADH dehydrogenase subunit M); AKU12878.1 (NADH dehydrogenase subunit L); nuoK (NADH dehydrogenase subunit K); AKU12880.1 (NADH dehydrogenase I subunit J); nuoI (NADH dehydrogenase subunit I); nuoH (NADH dehydrogenase I subunit H); AKU12883.1 (NADH dehydrogenase subunit G); AKU12884.1 (NADH dehydrogenase I, chain F); AKU12885.1 (NADH dehydrogenase subunit E); nuoD (NADH dehydrogenase subunit D); nuoC (NADH dehydrogenase subunit C); AKU12888.1 (NADH dehydrogenase subunit B); nuoA (NADH dehydrogenase I subunit A); AKU13269.1 (Hypothetical protein); AKU13409.1 (Deoxynucleoside kinase); AKU13435.1 (Flavodoxin-like protein); AKU13549.1 (Hypothetical protein); AKU14161.1 (NAD-dependent epimerase/dehydratase); AKU14316.1 (Hypothetical protein); mbdM (Ferredoxin)
Oxidoreductase activity, acting on NAD(P)H, quinone or similar compound as acceptor, and Acyl carrier activity: AKU10923.1 (Acyl carrier protein); AKU11053.1 (Hypothetical protein); bzdV (BzdV); AKU11659.1 (Phosphopantetheine-binding protein); acpP (Acyl carrier protein); AKU12747.1 (4Fe-4S type ferredoxin protein); AKU12870.1 (Nickel-dependent hydrogenase large subunit/hydrogen dehydrogenase, bet); AKU12871.1 (Nickel-dependent hydrogenase small subunit/hydrogen dehydrogenase, del); AKU12872.1 (Hydrogen dehydrogenase, gamma subunit); AKU12873.1 (Hydrogen dehydrogenase, alpha subunit); nuoN (NADH dehydrogenase subunit N); AKU12877.1 (NADH dehydrogenase subunit M); AKU12878.1 (NADH dehydrogenase subunit L); nuoK (NADH dehydrogenase subunit K); AKU12880.1 (NADH dehydrogenase I subunit J); nuoI (NADH dehydrogenase subunit I); nuoH (NADH dehydrogenase I subunit H); AKU12883.1 (NADH dehydrogenase subunit G); AKU12884.1 (NADH dehydrogenase I, chain F); AKU12885.1 (NADH dehydrogenase subunit E); nuoD (NADH dehydrogenase subunit D); nuoC (NADH dehydrogenase subunit C); AKU12888.1 (NADH dehydrogenase subunit B); nuoA (NADH dehydrogenase I subunit A); AKU13269.1 (Hypothetical protein); AKU13409.1 (Deoxynucleoside kinase); AKU13549.1 (Hypothetical protein); AKU14161.1 (NAD-dependent epimerase/dehydratase); mbdM (Ferredoxin)
Mixed, incl. Quinone, and Acyl carrier activity: AKU11053.1 (Hypothetical protein); bzdV (BzdV); AKU11659.1 (Phosphopantetheine-binding protein); acpP (Acyl carrier protein); AKU12747.1 (4Fe-4S type ferredoxin protein); nuoN (NADH dehydrogenase subunit N); AKU12877.1 (NADH dehydrogenase subunit M); AKU12878.1 (NADH dehydrogenase subunit L); nuoK (NADH dehydrogenase subunit K); AKU12880.1 (NADH dehydrogenase I subunit J); nuoI (NADH dehydrogenase subunit I); nuoH (NADH dehydrogenase I subunit H); AKU12883.1 (NADH dehydrogenase subunit G); AKU12884.1 (NADH dehydrogenase I, chain F); AKU12885.1 (NADH dehydrogenase subunit E); nuoD (NADH dehydrogenase subunit D); nuoC (NADH dehydrogenase subunit C); AKU12888.1 (NADH dehydrogenase subunit B); nuoA (NADH dehydrogenase I subunit A); AKU13409.1 (Deoxynucleoside kinase); AKU13549.1 (Hypothetical protein); AKU14161.1 (NAD-dependent epimerase/dehydratase); mbdM (Ferredoxin)
Quinone, and Plasma membrane respiratory chain complex I: AKU11053.1 (Hypothetical protein); bzdV (BzdV); nuoN (NADH dehydrogenase subunit N); AKU12877.1 (NADH dehydrogenase subunit M); AKU12878.1 (NADH dehydrogenase subunit L); nuoK (NADH dehydrogenase subunit K); AKU12880.1 (NADH dehydrogenase I subunit J); nuoI (NADH dehydrogenase subunit I); nuoH (NADH dehydrogenase I subunit H); AKU12883.1 (NADH dehydrogenase subunit G); AKU12884.1 (NADH dehydrogenase I, chain F); AKU12885.1 (NADH dehydrogenase subunit E); nuoD (NADH dehydrogenase subunit D); nuoC (NADH dehydrogenase subunit C); AKU12888.1 (NADH dehydrogenase subunit B); nuoA (NADH dehydrogenase I subunit A)
Quinone, and Proton-conducting membrane transporter: nuoN (NADH dehydrogenase subunit N); AKU12877.1 (NADH dehydrogenase subunit M); AKU12878.1 (NADH dehydrogenase subunit L); nuoK (NADH dehydrogenase subunit K); AKU12880.1 (NADH dehydrogenase I subunit J); nuoH (NADH dehydrogenase I subunit H); nuoD (NADH dehydrogenase subunit D); nuoC (NADH dehydrogenase subunit C); AKU12888.1 (NADH dehydrogenase subunit B); nuoA (NADH dehydrogenase I subunit A)
Quinone: nuoN (NADH dehydrogenase subunit N); AKU12877.1 (NADH dehydrogenase subunit M); nuoK (NADH dehydrogenase subunit K); AKU12880.1 (NADH dehydrogenase I subunit J); nuoH (NADH dehydrogenase I subunit H)
Protein export: ftsY (Cell division protein); secB (Preprotein translocase subunit); AKU12890.1 (Preprotein translocase subunit SecG); ffh (Signal recognition particle protein); yajC (Preprotein translocase subunit YajC); secD (Preprotein translocase subunit); secF (Preprotein translocase subunit); secA (Preprotein translocase subunit SecA); secY (Preprotein translocase subunit SecY); secE (Preprotein translocase subunit SecE); yidC (Preprotein translocase subunit yidC)
Acyl carrier activity, and NmrA-like family: AKU11659.1 (Phosphopantetheine-binding protein); acpP (Acyl carrier protein); AKU13409.1 (Deoxynucleoside kinase); AKU13549.1 (Hypothetical protein); AKU14161.1 (NAD-dependent epimerase/dehydratase)
Translocation: AKU12890.1 (Preprotein translocase subunit SecG); secA (Preprotein translocase subunit SecA); secY (Preprotein translocase subunit SecY); secE (Preprotein translocase subunit SecE); yidC (Preprotein translocase subunit yidC)
Mixed, incl. Cytochrome-c oxidase activity, and Cytochrome c: AKU10169.1 (Hypothetical protein); AKU10182.1 (Cytochrome c, class I); AKU10183.1 (Cytochrome c, class I); AKU10291.1 (Denitrification protein NorE); AKU10661.1 (Iron-sulfur subunit of cytochrome bc1); AKU10662.1 (Cytochrome B subunit of cytochrome bc1); AKU10663.1 (Cytochrome c1 subunit of cytochrome bc1); AKU10893.1 (Cytochrome c, class I); AKU10980.1 (Cytochrome c family protein); AKU11223.1 (Additional subunit of nitric oxide reductase); AKU11610.1 (Ubiquinol-cytochrome c reductase, iron-sulfur subunit); AKU12073.1 (Hypothetical protein); AKU13080.1 (Hypothetical protein); AKU13290.1 (Hypothetical protein); AKU13291.1 (Electron transport protein SCO1/SenC); AKU13292.1 (Cytochrome c oxidase subunit I); AKU13293.1 (Cytochrome-c oxidase subunit II); AKU13594.1 (SCO1/SenC family protein); ctaB (Protoheme IX farnesyltransferase); AKU13596.1 (Cytochrome aa3 oxidase assembly protein,related to CtaA); AKU13597.1 (Hypothetical protein); AKU13598.1 (Hypothetical protein); AKU13599.1 (Cytochrome c oxidase subunit III oxidoreductase protein); AKU13601.1 (Cytochrome c oxidase assembly protein); AKU13602.1 (Cytochrome c oxidase subunit I); AKU13603.1 (Cytochrome c oxidase subunit II); AKU13761.1 (Cytochrome c family protein); AKU14219.1 (Cytochrome c class I)
Mixed, incl. Cytochrome-c oxidase activity, and Ubiquinol-cytochrome-c reductase activity: AKU10169.1 (Hypothetical protein); AKU10291.1 (Denitrification protein NorE); AKU10661.1 (Iron-sulfur subunit of cytochrome bc1); AKU10662.1 (Cytochrome B subunit of cytochrome bc1); AKU10663.1 (Cytochrome c1 subunit of cytochrome bc1); AKU11223.1 (Additional subunit of nitric oxide reductase); AKU11610.1 (Ubiquinol-cytochrome c reductase, iron-sulfur subunit); AKU13594.1 (SCO1/SenC family protein); ctaB (Protoheme IX farnesyltransferase); AKU13596.1 (Cytochrome aa3 oxidase assembly protein,related to CtaA); AKU13597.1 (Hypothetical protein); AKU13598.1 (Hypothetical protein); AKU13599.1 (Cytochrome c oxidase subunit III oxidoreductase protein); AKU13601.1 (Cytochrome c oxidase assembly protein); AKU13602.1 (Cytochrome c oxidase subunit I); AKU13603.1 (Cytochrome c oxidase subunit II)
Respiratory chain, and Cytochrome c oxidase subunit III: AKU10661.1 (Iron-sulfur subunit of cytochrome bc1); AKU10662.1 (Cytochrome B subunit of cytochrome bc1); AKU10663.1 (Cytochrome c1 subunit of cytochrome bc1); AKU13599.1 (Cytochrome c oxidase subunit III oxidoreductase protein); AKU13602.1 (Cytochrome c oxidase subunit I); AKU13603.1 (Cytochrome c oxidase subunit II)
Mixed, incl. UbiA prenyltransferase family, and Biological process involved in symbiotic interaction: ctaB (Protoheme IX farnesyltransferase); AKU13596.1 (Cytochrome aa3 oxidase assembly protein,related to CtaA); AKU13597.1 (Hypothetical protein); AKU13598.1 (Hypothetical protein); AKU13601.1 (Cytochrome c oxidase assembly protein)
Cytochrome c, and Cytochrome-c oxidase activity: AKU10182.1 (Cytochrome c, class I); AKU10183.1 (Cytochrome c, class I); AKU12073.1 (Hypothetical protein); AKU13080.1 (Hypothetical protein); AKU13761.1 (Cytochrome c family protein); AKU14219.1 (Cytochrome c class I)
Peptidase M16 inactive domain, and Coenzyme A biosynthesis: AKU10509.1 (Ferredoxin protein); coaD (Phosphopantetheine adenylyltransferase); AKU10511.1 (N6-adenine-specific methylase); AKU10512.1 (Putative zinc protease); AKU10513.1 (Zn-dependent peptidase)
Mixed, incl. Molybdopterin cofactor binding, and Methane metabolism: AKU09955.1 (Hypothetical protein); fdhD (Putative formate dehydrogenase accessory protein); AKU09958.1 (Hypothetical protein); AKU09959.1 (Hypothetical protein); AKU09960.1 (Putative iron-sulfur binding protein); AKU09961.1 (TorD family cytoplasmic chaperone); AKU09962.1 (TorD family cytoplasmic chaperone); AKU09963.1 (Conserved hypothetical secreted protein); AKU09964.1 (Formate dehydrogenase, alpha subunit); AKU09965.1 (Formate dehydrogenase iron-sulfur subunit); AKU09966.1 (Hypothetical protein); AKU09967.1 (Putative formate dehydrogenase, gamma subunit); AKU10022.1 (Subunit B of a molybdenum enzyme, that of tetrathionate reductase (TTR); AKU10023.1 (Tetrathionate reductase or polysulfide reductase subunit C); AKU10024.1 (Tetrathionate reductase complex subunit A); napF (Ferredoxin-type protein); napD (Periplasmic nitrate reductase subunit); napA (Nitrate reductase catalytic subunit); AKU10139.1 (Quinol dehydrogenase periplasmic component); AKU10140.1 (Quinol dehydrogenase membrane protein); AKU10141.1 (Diheme cytochrome c); AKU10142.1 (Cytochrome c-type protein); AKU10231.1 (Putative biotin sulfoxide reductase (bisC)); AKU10302.1 (Molybdate or tungstate transport); AKU10356.1 (Cytochrome c family protein); pckG (Phosphoenolpyruvate carboxykinase); ppc (Phosphoenolpyruvate carboxylase); AKU10997.1 ((Fe-S)-binding protein); AKU11002.1 (Hypothetical protein); AKU11003.1 (Hypothetical protein); AKU11050.1 (Hypothetical protein); AKU11051.1 (4Fe-4S ferredoxin); AKU11052.1 (Anaerobic arsenite oxidase ArxA); AKU11159.1 (2-ketoglutarate NADP oxidoreductase, gamma subunit); AKU11705.1 (phenylacetyl-CoA:acceptor oxidoreductase subunit C PadC2); AKU11706.1 (phenylacetyl-CoA:acceptor oxidoreductase subunit B PadB2); AKU12031.1 (trimethylamine-N-oxide reductase c-type cytochrome TorC); AKU12032.1 (TorA); AKU12033.1 (Cytoplasmic chaperone TorD family protein); AKU12270.1 (Trimethylamine dehydrogenase); AKU13964.1 (Cytochrome c family protein); AKU14053.1 (Glutamate synthase); AKU14176.1 (Putative cytoplasmic molybdenum cofactor-containing oxidoreductase); AKU14479.1 (Formate dehydrogenase, alpha subunit); AKU14480.1 (Formate dehydrogenase, NAD(P) reducing, beta subunit)
Mixed, incl. Anaerobic respiration, and 4Fe-4S dicluster domain: AKU10022.1 (Subunit B of a molybdenum enzyme, that of tetrathionate reductase (TTR); AKU10023.1 (Tetrathionate reductase or polysulfide reductase subunit C); AKU10024.1 (Tetrathionate reductase complex subunit A); napF (Ferredoxin-type protein); napD (Periplasmic nitrate reductase subunit); napA (Nitrate reductase catalytic subunit); AKU10139.1 (Quinol dehydrogenase periplasmic component); AKU10140.1 (Quinol dehydrogenase membrane protein); AKU10141.1 (Diheme cytochrome c); AKU10142.1 (Cytochrome c-type protein); AKU10231.1 (Putative biotin sulfoxide reductase (bisC)); AKU10356.1 (Cytochrome c family protein); AKU11050.1 (Hypothetical protein); AKU11051.1 (4Fe-4S ferredoxin); AKU11052.1 (Anaerobic arsenite oxidase ArxA); AKU11705.1 (phenylacetyl-CoA:acceptor oxidoreductase subunit C PadC2); AKU11706.1 (phenylacetyl-CoA:acceptor oxidoreductase subunit B PadB2); AKU12031.1 (trimethylamine-N-oxide reductase c-type cytochrome TorC); AKU12032.1 (TorA); AKU12033.1 (Cytoplasmic chaperone TorD family protein); AKU12270.1 (Trimethylamine dehydrogenase); AKU13964.1 (Cytochrome c family protein); AKU14176.1 (Putative cytoplasmic molybdenum cofactor-containing oxidoreductase)
Mixed, incl. Molybdopterin cofactor binding, and 4Fe-4S dicluster domain: napF (Ferredoxin-type protein); napD (Periplasmic nitrate reductase subunit); napA (Nitrate reductase catalytic subunit); AKU10139.1 (Quinol dehydrogenase periplasmic component); AKU10140.1 (Quinol dehydrogenase membrane protein); AKU10141.1 (Diheme cytochrome c); AKU10142.1 (Cytochrome c-type protein); AKU10231.1 (Putative biotin sulfoxide reductase (bisC)); AKU12031.1 (trimethylamine-N-oxide reductase c-type cytochrome TorC); AKU12032.1 (TorA); AKU12033.1 (Cytoplasmic chaperone TorD family protein); AKU12270.1 (Trimethylamine dehydrogenase)
Mixed, incl. Nitrate assimilation, and 4Fe-4S binding domain: napA (Nitrate reductase catalytic subunit); AKU10139.1 (Quinol dehydrogenase periplasmic component); AKU10140.1 (Quinol dehydrogenase membrane protein); AKU10141.1 (Diheme cytochrome c); AKU10142.1 (Cytochrome c-type protein)
Mixed, incl. NapC/NirT cytochrome c family, N-terminal region, and Oxidoreductase activity, acting on the CH-NH group of donors, flavin as acceptor: AKU10231.1 (Putative biotin sulfoxide reductase (bisC)); AKU12031.1 (trimethylamine-N-oxide reductase c-type cytochrome TorC); AKU12032.1 (TorA); AKU12033.1 (Cytoplasmic chaperone TorD family protein); AKU12270.1 (Trimethylamine dehydrogenase)
Anaerobic respiration, and 4Fe-4S dicluster domain: AKU10022.1 (Subunit B of a molybdenum enzyme, that of tetrathionate reductase (TTR); AKU10023.1 (Tetrathionate reductase or polysulfide reductase subunit C); AKU10024.1 (Tetrathionate reductase complex subunit A); AKU10356.1 (Cytochrome c family protein); AKU11050.1 (Hypothetical protein); AKU11051.1 (4Fe-4S ferredoxin); AKU11052.1 (Anaerobic arsenite oxidase ArxA); AKU11705.1 (phenylacetyl-CoA:acceptor oxidoreductase subunit C PadC2); AKU11706.1 (phenylacetyl-CoA:acceptor oxidoreductase subunit B PadB2); AKU13964.1 (Cytochrome c family protein); AKU14176.1 (Putative cytoplasmic molybdenum cofactor-containing oxidoreductase)
Mixed, incl. Oxidoreductase activity, acting on CH or CH2 groups, quinone or similar compound as acceptor, and 4Fe-4S dicluster domain: AKU10022.1 (Subunit B of a molybdenum enzyme, that of tetrathionate reductase (TTR); AKU10023.1 (Tetrathionate reductase or polysulfide reductase subunit C); AKU10024.1 (Tetrathionate reductase complex subunit A); AKU11050.1 (Hypothetical protein); AKU11051.1 (4Fe-4S ferredoxin); AKU11052.1 (Anaerobic arsenite oxidase ArxA)
Mixed, incl. Methane metabolism, and Helix-turn-helix domain: AKU09955.1 (Hypothetical protein); fdhD (Putative formate dehydrogenase accessory protein); AKU09958.1 (Hypothetical protein); AKU09959.1 (Hypothetical protein); AKU09960.1 (Putative iron-sulfur binding protein); AKU09962.1 (TorD family cytoplasmic chaperone); AKU09964.1 (Formate dehydrogenase, alpha subunit); AKU09965.1 (Formate dehydrogenase iron-sulfur subunit); AKU09967.1 (Putative formate dehydrogenase, gamma subunit); AKU10302.1 (Molybdate or tungstate transport); pckG (Phosphoenolpyruvate carboxykinase); ppc (Phosphoenolpyruvate carboxylase); AKU10997.1 ((Fe-S)-binding protein); AKU11002.1 (Hypothetical protein); AKU11003.1 (Hypothetical protein); AKU11159.1 (2-ketoglutarate NADP oxidoreductase, gamma subunit); AKU14053.1 (Glutamate synthase); AKU14479.1 (Formate dehydrogenase, alpha subunit); AKU14480.1 (Formate dehydrogenase, NAD(P) reducing, beta subunit)
Mixed, incl. Phosphoenolpyruvate carboxykinase activity, and Formate dehydrogenase (NAD+) activity: AKU09964.1 (Formate dehydrogenase, alpha subunit); AKU09965.1 (Formate dehydrogenase iron-sulfur subunit); AKU09967.1 (Putative formate dehydrogenase, gamma subunit); pckG (Phosphoenolpyruvate carboxykinase); ppc (Phosphoenolpyruvate carboxylase); AKU10997.1 ((Fe-S)-binding protein); AKU11159.1 (2-ketoglutarate NADP oxidoreductase, gamma subunit); AKU14053.1 (Glutamate synthase); AKU14479.1 (Formate dehydrogenase, alpha subunit); AKU14480.1 (Formate dehydrogenase, NAD(P) reducing, beta subunit)
Formate dehydrogenase (NAD+) activity, and Nitrate reductase (cytochrome) activity: AKU09964.1 (Formate dehydrogenase, alpha subunit); AKU09965.1 (Formate dehydrogenase iron-sulfur subunit); AKU09967.1 (Putative formate dehydrogenase, gamma subunit); AKU14479.1 (Formate dehydrogenase, alpha subunit); AKU14480.1 (Formate dehydrogenase, NAD(P) reducing, beta subunit)
Mixed, incl. Helix-turn-helix domain, and Molybdenum cofactor guanylyltransferase activity: AKU09955.1 (Hypothetical protein); fdhD (Putative formate dehydrogenase accessory protein); AKU09958.1 (Hypothetical protein); AKU09959.1 (Hypothetical protein); AKU09960.1 (Putative iron-sulfur binding protein); AKU09962.1 (TorD family cytoplasmic chaperone)
Mixed, incl. Proton-conducting membrane transporter, and Hexose catabolic process: AKU12291.1 (Monovalent cation/H+ antiporter subunit A); AKU12292.1 (Monovalent cation/H+ antiporter subunit C); AKU12293.1 (Monovalent cation/H+ antiporter subunit D); AKU12294.1 (Multicomponent K+:H+ antiporter subunit E); AKU12295.1 (Multiple resistance and pH regulation protein F); AKU12296.1 (Monovalent cation/proton antiporter subunit MnhG/PhaG); AKU13332.1 (Subunit of putative formate hydrogenlyase-like membrane complex); AKU13333.1 (Subunit of formate hydrogenlyase-like membrane complex, related to lar); AKU13334.1 (Hydrogenase 4 subunit F); AKU13335.1 (Hydrogenase 4 membrane component); AKU13336.1 (Formate hydrogenlyase membrane subunit HyfD); AKU13337.1 (Hydrogenase 4 subunit B)
tRNA aminoacylation, and Topoisomerase: gyrB (DNA gyrase subunit B); argS (arginyl-tRNA synthetase); gluQ (Putative glutamyl-tRNA synthetase-related protein); alaS (alanyl-tRNA synthetase); proS (prolyl-tRNA synthetase); tyrS (tyrosyl-tRNA synthetase); valS (valyl-tRNA synthetase); gltX (glutamyl-tRNA synthetase); lysS (lysyl-tRNA synthetase); serS (seryl-tRNA synthetase); metG (methionyl-tRNA synthetase); leuS (leucyl-tRNA synthetase); ileS (isoleucyl-tRNA synthetase); parE (DNA topoisomerase IV subunit B); parC (DNA topoisomerase 4 subunit A); pheT (phenylalanyl-tRNA synthetase subunit beta); pheS (phenylalanyl-tRNA synthetase subunit alpha); thrS (threonyl-tRNA synthetase); gyrA (DNA gyrase subunit A); aspS (aspartyl-tRNA synthetase); AKU13949.1 (Putative methyltransferase)
NADH dehydrogenase (ubiquinone) activity: AKU13332.1 (Subunit of putative formate hydrogenlyase-like membrane complex); AKU13333.1 (Subunit of formate hydrogenlyase-like membrane complex, related to lar); AKU13334.1 (Hydrogenase 4 subunit F); AKU13336.1 (Formate hydrogenlyase membrane subunit HyfD); AKU13337.1 (Hydrogenase 4 subunit B)
Cation:cation antiporter activity, and Antiporter activity: AKU12291.1 (Monovalent cation/H+ antiporter subunit A); AKU12292.1 (Monovalent cation/H+ antiporter subunit C); AKU12294.1 (Multicomponent K+:H+ antiporter subunit E); AKU12295.1 (Multiple resistance and pH regulation protein F); AKU12296.1 (Monovalent cation/proton antiporter subunit MnhG/PhaG)
tRNA aminoacylation: argS (arginyl-tRNA synthetase); gluQ (Putative glutamyl-tRNA synthetase-related protein); alaS (alanyl-tRNA synthetase); proS (prolyl-tRNA synthetase); valS (valyl-tRNA synthetase); gltX (glutamyl-tRNA synthetase); lysS (lysyl-tRNA synthetase); metG (methionyl-tRNA synthetase); leuS (leucyl-tRNA synthetase); ileS (isoleucyl-tRNA synthetase); pheT (phenylalanyl-tRNA synthetase subunit beta); pheS (phenylalanyl-tRNA synthetase subunit alpha); thrS (threonyl-tRNA synthetase); aspS (aspartyl-tRNA synthetase)
Mixed, incl. 4Fe-4S dicluster domain, and Cytochrome c: AKU10028.1 (Cytochrome c, class I); AKU10181.1 (Cytochrome c, class I); AKU10292.1 (4Fe-4S ferredoxin); AKU10370.1 (Hypothetical protein); AKU10769.1 (Cytochrome c, class IC); AKU12127.1 (Hypothetical protein); AKU12983.1 (Hypothetical protein); AKU12993.1 (Hypothetical protein); AKU12994.1 (Hypothetical protein); AKU12995.1 (Iron-sulfur 4Fe-4S ferredoxin transmembrane protein); AKU12996.1 (Cytochrome-cbb3 oxidase subunit III); AKU12997.1 (Cytochrome-cbb3 oxidase subunit); AKU12998.1 (Cytochrome-cbb3 oxidase subunit II); AKU12999.1 (Cbb3-type cytochrome c oxidase subunit I); AKU13000.1 (Cytochrome oxidase maturation protein); AKU13001.1 (Cation transport P-type ATPase)
Mixed, incl. 4Fe-4S dicluster domain, and Respiratory chain: AKU10292.1 (4Fe-4S ferredoxin); AKU12983.1 (Hypothetical protein); AKU12993.1 (Hypothetical protein); AKU12994.1 (Hypothetical protein); AKU12995.1 (Iron-sulfur 4Fe-4S ferredoxin transmembrane protein); AKU12996.1 (Cytochrome-cbb3 oxidase subunit III); AKU12997.1 (Cytochrome-cbb3 oxidase subunit); AKU12998.1 (Cytochrome-cbb3 oxidase subunit II); AKU12999.1 (Cbb3-type cytochrome c oxidase subunit I); AKU13000.1 (Cytochrome oxidase maturation protein); AKU13001.1 (Cation transport P-type ATPase)
Respiratory chain, and 4Fe-4S dicluster domain: AKU12995.1 (Iron-sulfur 4Fe-4S ferredoxin transmembrane protein); AKU12996.1 (Cytochrome-cbb3 oxidase subunit III); AKU12997.1 (Cytochrome-cbb3 oxidase subunit); AKU12998.1 (Cytochrome-cbb3 oxidase subunit II); AKU12999.1 (Cbb3-type cytochrome c oxidase subunit I)
tRNA synthetases class I (M), and arginyl-tRNA aminoacylation: argS (arginyl-tRNA synthetase); proS (prolyl-tRNA synthetase); lysS (lysyl-tRNA synthetase); metG (methionyl-tRNA synthetase); leuS (leucyl-tRNA synthetase); ileS (isoleucyl-tRNA synthetase)
Mixed, incl. Heme, and Cache is an extracellular domain that is predicted to have a role in small-molecule recognition in a wide range of proteins, including the animal dihydropyridine-sensitive voltage-gated Ca2+ channel: AKU10753.1 (Hypothetical protein); AKU10955.1 (Cache sensor protein); AKU11011.1 (Cytochrome c class I); AKU11182.1 (Hypothetical protein); AKU11217.1 (Transcriptional regulator, Dnr type); AKU11218.1 (Nitric oxide reductase activation protein); AKU11219.1 ((Fe-S)-binding protein); AKU11220.1 (Hypothetical protein); AKU11221.1 (Nitric oxide reductase chaperone); AKU11222.1 (Hypothetical protein); AKU11224.1 (Nitric oxide reductase subunit B); AKU11225.1 (Nitric-oxide reductase subunit C); AKU12083.1 (Nitrous-oxide reductase); AKU12084.1 (Putative transcription regulator); AKU12085.1 (Putative transcription regulator); AKU12086.1 (Putative copper transport system periplasmic-binding protein); AKU12087.1 (Putative ATP-binding protein); AKU12088.1 (Putative ABC-2 type transport system permease protein); AKU12089.1 (Putative lipoprotein); AKU12090.1 (Hypothetical protein); AKU12091.1 (Hypothetical protein); AKU12299.1 (Putative cytochrome c); AKU12344.1 (Hypothetical protein); AKU13097.1 (Cytochrome c, class I); AKU13355.1 (Hypothetical protein); AKU13489.1 (Cytochrome c-type); AKU13490.1 (Heme biosynthesis protein); AKU13491.1 (Blue (type 1) copper domain-containing protein); AKU13492.1 (Denitrification system component cytochrome C-552); AKU13493.1 (NapC/NirT cytochrome C domain-containing protein); AKU13494.1 (Nitrite reductase); AKU13495.1 (Heme biosynthesis protein); AKU13496.1 (NirG protein); AKU13497.1 (Putative transcriptional regulator, AsnC family); AKU13498.1 (Heme biosynthesis protein); AKU13499.1 (Hypothetical protein); AKU13501.1 (Nitrite reductase); AKU13798.1 (Cytochrome c-552 precursor protein); AKU13967.1 (Cytochrome c, class I)
